Fluorobenzoate degradation in Marinomonas sp. (strain MWYL1)
Subsystem of Path2Models BMID000000141885, a genome-scale metabolic model of Marinomonas sp. (strain MWYL1). It holds 5 reactions and 4 genes.
The model assigns no subsystems; reactions are grouped by the KEGG pathway of their KEGG reaction, so a group may be only a fragment of its pathway. Arrows are two-way because the pipeline did not curate directions.

- H2O + 5-Fluoromuconolactone <-> 2 H(+) + maleylacetate + fluoride in the intracellular. 5-fluoromuconolactone lactonohydrolase (EC 3.1.1.45), encoded by Mmwyl1_2467 or Mmwyl1_3288. KEGG R08120.
- H2O + 4-Fluoromuconolactone <-> 2 H(+) + maleylacetate + fluoride in the intracellular. 4-fluoromuconolactone lactonohydrolase (EC 3.1.1.45), encoded by Mmwyl1_2467 or Mmwyl1_3288. KEGG R08121.
- 2 H(+) + 2-fluoromuconate <-> dioxygen + 3-fluorocatechol in the intracellular. 3-fluorocatechol:oxygen 1,2-oxidoreductase (EC 1.13.11.1), encoded by Mmwyl1_3040. KEGG R08114.
- 2 H(+) + 3-Fluoro-cis,cis-muconate <-> dioxygen + 4-Fluorocatechol in the intracellular. 4-fluorocatechol:oxygen 1,2-oxidoreductase (EC 1.13.11.1), encoded by Mmwyl1_3040. KEGG R08115.
- H(+) + 3-Fluoro-cis,cis-muconate <-> 4-Fluoromuconolactone in the intracellular. 4-fluoromuconolactone lyase (decyclizing) (EC 5.5.1.1), encoded by Mmwyl1_3042. KEGG R08116.